Heme biosynthesis in Halopseudomonas nanhaiensis SCS 2-3

Genome GCF_020025155.1 (Gammaproteobacteria); 13 of 14 orthologous groups present.

- GlnS, Glutamyl-tRNA synthetase (COG0008; EC 6.1.1.17): KEM63_RS06015 (WP_223655290.1, 491 aa), KEM63_RS07860 (WP_223655673.1, 555 aa), KEM63_RS14405 (WP_223652834.1, 295 aa)
- HemA, Glutamyl-tRNA reductase (COG0373; EC 1.2.1.70): KEM63_RS14195 (WP_223652759.1, 426 aa)
- HemL, Glutamate-1-semialdehyde aminotransferase (COG0001; EC 5.4.3.8): KEM63_RS04295 (WP_223654967.1, 426 aa)
- HemB, Delta-aminolevulinic acid dehydratase (porphobilinogen synthase) (COG0113; EC 4.2.1.24): KEM63_RS01010 (WP_223654118.1, 337 aa)
- HemC, Porphobilinogen deaminase (COG0181; EC 2.5.1.61): KEM63_RS00955 (WP_223654087.1, 313 aa)
- HemD, Uroporphyrinogen-III synthase (COG1587; EC 4.2.1.75): KEM63_RS00960 (WP_223654089.1, 261 aa), KEM63_RS03535 (WP_223654823.1, 282 aa)
- HemE, Uroporphyrinogen-III decarboxylase (COG0407; EC 4.1.1.37): KEM63_RS01695 (WP_223654367.1, 362 aa)
- HemF, Coproporphyrinogen III oxidase, oxygen-dependent (COG0408; EC 1.3.3.3): KEM63_RS00100 (WP_223655907.1, 307 aa)
- HemN, Coproporphyrinogen III oxidase, SAM-dependent (COG0635; EC 1.3.98.3): KEM63_RS05205 (WP_223655141.1, 460 aa), KEM63_RS16105 (WP_223653451.1, 405 aa)
- FldA, Protoporphyrinogen IX dehydrogenase (menaquionone) (COG0716; EC 1.3.5.3): KEM63_RS13865 (WP_223652628.1, 150 aa)
- HemJ, Protoporphyrinogen oxidase HemJ (COG1981; EC 1.3.99.-): KEM63_RS13410 (WP_223652454.1, 144 aa), KEM63_RS15110 (WP_223653068.1, 140 aa)
- HemH, Protoheme ferro-lyase (ferrochelatase) (COG0276; EC 4.99.1.1): KEM63_RS14130 (WP_223652741.1, 340 aa)
- CysG2, Siroheme synthase (precorrin-2 oxidase/ferrochelatase domain) (COG1648; EC 1.3.1.76): KEM63_RS08600 (WP_223650715.1, 470 aa)
Not found in this genome: HemY (COG1232)
